Organism: Arabidopsis thaliana
Source: PlantRegMap

Targets with a motif in open or footprinted chromatin (136):
ALN, AT3G49890, IBR5, AT5G37740, ARR7, GS1, AT5G22315, AT5G44570, AT3G11745, SSL1, AT3G59068, scpl29, emb2737, AT3G07450, STT3B, AT1G60640, AGP3, AT2G38740, AT1G25320, AT3G04721, HVA22G, TPR3, NF-YC2, AT5G18400, AT3G61825,
AT3G51265, AT1G56165, AT3G62810, SLT1, RSW10, PCL1, AT1G33415, AT5G12880, ZIM, CA2, AT1G64590, AT2G44330, AT5G20225, PSS1, AT5G06430, AT1G64210, ATSRL1, AT5G15802, AT2G43420, SRR1, CERK1, AT4G32600, AT2G34330, PMT6, AT2G38480,
AT1G65720, IPMI2, DREB2A, TY1, AT1G25550, AT5G15810, GA3OX1, AT1G76770, AT1G67930, HTB2, TAF7, AT5G51740, AT4G15730, AT5G18403, AT4G22120, AT5G54531, FC1, AT3G53402, AT2G38610, AT5G06865, AT5G07740, LQY1, AT3G58110, RPS5B, HBI1,
AT1G65845, ASIL2, AT3G53400, AT4G38810, DRB4, AT3G46630, BCB, EXO70H2, RBP47C, AT3G13130, AT1G32520, APS1, AT4G11860, ZPR3, AT3G15260, RIP4, PK1, AT1G73660, HSD5, ATL5, RALFL34, MIOX2, AT2G23755, AT2G44670, AT5G53850,
AT2G44320, SC35, SAR1, AT1G21695, KING1, PSD2, USPL1, AT3G49810, EB1C, AT5G47420, APK2A, AT4G25180, AT5G62570, TIC40, AT5G49840, AT5G65440, AT5G21105, AT3G26730, AT1G15370, AT3G53370, AT1G31500, AT1G49690, AT5G35430, NET4B, AT3G61670,
CIPK15, AT2G18240, AT5G04320, AT3G18950, PMSR3, PDCB5, AT1G61640, AT1G72140, MC3, AT3G20555, AT5G17350

Regulon: ARR11 targets
Transcription factor gene: AT1G67710
